A KEGG organism pathway
Organism: Cryobacterium sp. LW097 (Prokaryotes > Bacteria > Actinomycetota > Cryobacterium)
Projected from a reference pathway through KEGG orthologs, so not all of it need apply to this organism.

Genes
B7495_04835: DNA polymerase III subunit epsilon [K02342; EC 2.7.7.7]
B7495_09820: DNA polymerase III subunit epsilon [K02342; EC 2.7.7.7]
B7495_12280: DNA polymerase III subunit epsilon [K02342; EC 2.7.7.7]
B7495_07760: DNA polymerase III subunit alpha [K02337; EC 2.7.7.7]
B7495_02265: DNA polymerase III subunit gamma/tau [K02343; EC 2.7.7.7]
B7495_02540: DNA polymerase III subunit delta' [K02341; EC 2.7.7.7]
holA (B7495_07915): DNA polymerase III subunit delta [K02340; EC 2.7.7.7]
B7495_00010: DNA polymerase III subunit beta [K02338; EC 2.7.7.7]
dnaB (B7495_17730): replicative DNA helicase [K02314; EC 5.6.2.3]
B7495_08080: DNA primase [K02316; EC 2.7.7.101]
B7495_09880: single-stranded DNA-binding protein [K03111]
B7495_17745: single-stranded DNA-binding protein [K03111]
B7495_17990: hypothetical protein [K03111]
B7495_12040: ribonuclease HI [K03469; EC 3.1.26.4]
B7495_10205: ribonuclease HII [K03470; EC 3.1.26.4]
B7495_08900: DNA polymerase I [K02335; EC 2.7.7.7]
B7495_10045: DNA ligase (NAD(+)) LigA [K01972; EC 6.5.1.2]

Name of this pathway: DNA replication - Cryobacterium sp. LW097
KEGG pathway cry03030
Class: Genetic Information Processing > Replication and repair

A complex network of interacting proteins and enzymes is required for DNA replication. Generally, DNA replication follows a multistep enzymatic pathway. At the DNA replication fork, a DNA helicase (DnaB or MCM complex) precedes the DNA synthetic machinery and unwinds the duplex parental DNA in cooperation with the SSB or RPA. On the leading strand, replication occurs continuously in a 5 to 3 direction, whereas on the lagging strand, DNA replication occurs discontinuously by synthesis and joining of short Okazaki fragments. In prokaryotes, the leading strand replication apparatus consists of a DNA polymerase (pol III core), a sliding clamp (beta), and a clamp loader (gamma delta complex). The DNA primase (DnaG) is needed to form RNA primers. Normally, during replication of the lagging-strand DNA template, an RNA primer is removed either by an RNase H or by the 5 to 3 exonuclease activity of DNA pol I, and the DNA ligase joins the Okazaki fragments. In eukaryotes, three DNA polymerases (alpha, delta, and epsilon) have been identified. DNA primase forms a permanent complex with DNA polymerase alpha. PCNA and RFC function as a clamp and a clamp loader. FEN 1 and RNase H1 remove the RNA from the Okazaki fragments and DNA ligase I joins the DNA.
